A KEGG organism pathway
Organism: Vibrio rotiferianus (Prokaryotes > Bacteria > other Gammaproteobacteria > Vibrio)
Derived from the reference map by orthology, which does not show that the pathway is active here.

Reaction sequence 1
(1) Pyruvate + Thiamin diphosphate => 2-(alpha-Hydroxyethyl)thiamine diphosphate. Pyruvate + Thiamin diphosphate <=> 2-(alpha-Hydroxyethyl)thiamine diphosphate + CO2 (R00014, EC 1.2.4.1). Catalysed by pyruvate dehydrogenase E1 component: BSZ04_10920.
(2) 2-(alpha-Hydroxyethyl)thiamine diphosphate + Enzyme N6-(lipoyl)lysine <=> [Dihydrolipoyllysine-residue acetyltransferase] S-acetyldihydrolipoyllysine + Thiamin diphosphate (R03270, EC 1.2.4.1). Catalysed by pyruvate dehydrogenase E1 component: BSZ04_10920.
(3) [Dihydrolipoyllysine-residue acetyltransferase] S-acetyldihydrolipoyllysine => Acetyl-CoA + Enzyme N6-(dihydrolipoyl)lysine. Acetyl-CoA + Enzyme N6-(dihydrolipoyl)lysine <=> CoA + [Dihydrolipoyllysine-residue acetyltransferase] S-acetyldihydrolipoyllysine (R02569, EC 2.3.1.12). Catalysed by pyruvate dehydrogenase E2 component (dihydrolipoyllysine-residue acetyltransferase): aceF (BSZ04_10925).
  Alternative to steps 1-3: Pyruvate => Acetyl-CoA. Pyruvate + CoA + NAD+ <=> Acetyl-CoA + CO2 + NADH + H+ (R00209, EC 1.2.1.104). Catalysed by pyruvate dehydrogenase E1 component: BSZ04_10920; dihydrolipoyl dehydrogenase: BSZ04_10930; pyruvate dehydrogenase E2 component (dihydrolipoyllysine-residue acetyltransferase): aceF.
(4) Enzyme N6-(dihydrolipoyl)lysine <=> Enzyme N6-(lipoyl)lysine. Enzyme N6-(dihydrolipoyl)lysine + NAD+ <=> Enzyme N6-(lipoyl)lysine + NADH + H+ (R07618, EC 1.8.1.4). Catalysed by dihydrolipoyl dehydrogenase: BSZ04_10930.

Reaction sequence 2
(1) Octanoyl-[acp] => [Lipoyl-carrier protein E2]-N6-octanoyl-L-lysine. Octanoyl-[acp] + Lipoyl-carrier protein E2 <=> [Lipoyl-carrier protein E2]-N6-octanoyl-L-lysine + Acyl-carrier protein (R12427, EC 2.3.1.181). Catalysed by lipoyl(octanoyl) transferase: BSZ04_19935.
(2) [Lipoyl-carrier protein E2]-N6-octanoyl-L-lysine => Enzyme N6-(dihydrolipoyl)lysine. [Lipoyl-carrier protein E2]-N6-octanoyl-L-lysine + [Fe-S] cluster scaffold protein carrying a [4Fe-4S]2+ cluster + 2 S-Adenosyl-L-methionine + 2 Reduced [2Fe-2S] ferredoxin + 8 H+ <=> Enzyme N6-(dihydrolipoyl)lysine + [Fe-S] cluster scaffold protein + 2 Hydrogen sulfide + 4 Fe2+ + 2 L-Methionine + 2 5'-Deoxyadenosine + 2 Oxidized [2Fe-2S] ferredoxin (R12423, EC 2.8.1.8). Catalysed by lipoyl synthase: BSZ04_19940.
(3) From the substrate of step 1: Octanoyl-[acp] => [Glycine cleavage system H]-N6-octanoyl-L-lysine. Octanoyl-[acp] + Glycine cleavage system H <=> [Glycine cleavage system H]-N6-octanoyl-L-lysine + Acyl-carrier protein (R12428, EC 2.3.1.181). Catalysed by lipoyl(octanoyl) transferase: BSZ04_19935.
(4) [Glycine cleavage system H]-N6-octanoyl-L-lysine => Dihydrolipoylprotein. [Glycine cleavage system H]-N6-octanoyl-L-lysine + [Fe-S] cluster scaffold protein carrying a [4Fe-4S]2+ cluster + 2 S-Adenosyl-L-methionine + 2 Reduced [2Fe-2S] ferredoxin + 8 H+ <=> Dihydrolipoylprotein + [Fe-S] cluster scaffold protein + 2 Hydrogen sulfide + 4 Fe2+ + 2 L-Methionine + 2 5'-Deoxyadenosine + 2 Oxidized [2Fe-2S] ferredoxin (R12424, EC 2.8.1.8). Catalysed by lipoyl synthase: BSZ04_19940.

Reaction sequence 3
(1) Glycine + Lipoylprotein <=> [Protein]-S8-aminomethyldihydrolipoyllysine + CO2 (R03425, EC 1.4.4.2). Catalysed by glycine cleavage system P protein (glycine dehydrogenase): BSZ04_08810.
(2) [Protein]-S8-aminomethyldihydrolipoyllysine + Tetrahydrofolate <=> Dihydrolipoylprotein + 5,10-Methylenetetrahydrofolate + Ammonia (R04125, EC 2.1.2.10). Catalysed by glycine cleavage system T protein (aminomethyltransferase): gcvT (BSZ04_08790).
(3) Dihydrolipoylprotein <=> Lipoylprotein. Dihydrolipoylprotein + NAD+ <=> Lipoylprotein + NADH + H+ (R03815, EC 1.8.1.4). Catalysed by dihydrolipoyl dehydrogenase: BSZ04_10930.
(4) From the substrate of step 2: Glycine + Tetrahydrofolate => Ammonia + 5,10-Methylenetetrahydrofolate. Glycine + Tetrahydrofolate + NAD+ <=> 5,10-Methylenetetrahydrofolate + Ammonia + CO2 + NADH + H+ (R01221, EC 1.4.1.27). Catalysed by glycine cleavage system P protein (glycine dehydrogenase): BSZ04_08810; dihydrolipoyl dehydrogenase: BSZ04_10930; glycine cleavage system T protein (aminomethyltransferase): gcvT; glycine cleavage system H protein: BSZ04_08805.

Further reactions
  Links Enzyme N6-(dihydrolipoyl)lysine + 2-Methylpropanoyl-CoA and [Dihydrolipoyllysine-residue (2-methylpropanoyl)transferase] S-(2-methylpropanoyl)dihydrolipoyllysine. 2-Methylpropanoyl-CoA + Enzyme N6-(dihydrolipoyl)lysine <=> CoA + [Dihydrolipoyllysine-residue (2-methylpropanoyl)transferase] S-(2-methylpropanoyl)dihydrolipoyllysine (R02662, EC 2.3.1.168). Catalysed by 2-oxoisovalerate dehydrogenase E2 component (dihydrolipoyl transacylase): BSZ04_00980.
  Links Enzyme N6-(dihydrolipoyl)lysine + (S)-2-Methylbutanoyl-CoA and [Dihydrolipoyllysine-residue (2-methylpropanoyl)transferase] S-(2-methylbutanoyl)dihydrolipoyllysine. (S)-2-Methylbutanoyl-CoA + Enzyme N6-(dihydrolipoyl)lysine <=> CoA + [Dihydrolipoyllysine-residue (2-methylpropanoyl)transferase] S-(2-methylbutanoyl)dihydrolipoyllysine (R03174, EC 2.3.1.168). Catalysed by 2-oxoisovalerate dehydrogenase E2 component (dihydrolipoyl transacylase): BSZ04_00980.
  Links Enzyme N6-(dihydrolipoyl)lysine + 3-Methylbutanoyl-CoA and [Dihydrolipoyllysine-residue (2-methylpropanoyl)transferase] S-(3-methylbutanoyl)dihydrolipoyllysine. 3-Methylbutanoyl-CoA + Enzyme N6-(dihydrolipoyl)lysine <=> CoA + [Dihydrolipoyllysine-residue (2-methylpropanoyl)transferase] S-(3-methylbutanoyl)dihydrolipoyllysine (R04097, EC 2.3.1.168). Catalysed by 2-oxoisovalerate dehydrogenase E2 component (dihydrolipoyl transacylase): BSZ04_00980.
  2-Oxoglutarate + Thiamin diphosphate => 3-Carboxy-1-hydroxypropyl-ThPP. 2-Oxoglutarate + Thiamin diphosphate <=> 3-Carboxy-1-hydroxypropyl-ThPP + CO2 (R00621, EC 1.2.4.2). Catalysed by 2-oxoglutarate dehydrogenase E1 component: BSZ04_19160.
  3-Carboxy-1-hydroxypropyl-ThPP + Enzyme N6-(lipoyl)lysine <=> [Dihydrolipoyllysine-residue succinyltransferase] S-succinyldihydrolipoyllysine + Thiamin diphosphate (R03316, EC 1.2.4.2). Catalysed by 2-oxoglutarate dehydrogenase E1 component: BSZ04_19160.
  Links Thiamin diphosphate + 3-Methyl-2-oxobutanoic acid and 2-Methyl-1-hydroxypropyl-ThPP. 3-Methyl-2-oxobutanoic acid + Thiamin diphosphate <=> 2-Methyl-1-hydroxypropyl-ThPP + CO2 (R07599, EC 1.2.4.4). Catalysed by 2-oxoisovalerate dehydrogenase E1 component subunit alpha: BSZ04_00970; 2-oxoisovalerate dehydrogenase E1 component subunit beta: BSZ04_00975.
  Links 2-Methyl-1-hydroxypropyl-ThPP + Enzyme N6-(lipoyl)lysine and Thiamin diphosphate + [Dihydrolipoyllysine-residue (2-methylpropanoyl)transferase] S-(2-methylpropanoyl)dihydrolipoyllysine. 2-Methyl-1-hydroxypropyl-ThPP + Enzyme N6-(lipoyl)lysine <=> [Dihydrolipoyllysine-residue (2-methylpropanoyl)transferase] S-(2-methylpropanoyl)dihydrolipoyllysine + Thiamin diphosphate (R07600, EC 1.2.4.4). Catalysed by 2-oxoisovalerate dehydrogenase E1 component subunit alpha: BSZ04_00970; 2-oxoisovalerate dehydrogenase E1 component subunit beta: BSZ04_00975.
  Links Thiamin diphosphate + 4-Methyl-2-oxopentanoate and 3-Methyl-1-hydroxybutyl-ThPP. 4-Methyl-2-oxopentanoate + Thiamin diphosphate <=> 3-Methyl-1-hydroxybutyl-ThPP + CO2 (R07601, EC 1.2.4.4). Catalysed by 2-oxoisovalerate dehydrogenase E1 component subunit alpha: BSZ04_00970; 2-oxoisovalerate dehydrogenase E1 component subunit beta: BSZ04_00975.
  Links 3-Methyl-1-hydroxybutyl-ThPP + Enzyme N6-(lipoyl)lysine and Thiamin diphosphate + [Dihydrolipoyllysine-residue (2-methylpropanoyl)transferase] S-(3-methylbutanoyl)dihydrolipoyllysine. 3-Methyl-1-hydroxybutyl-ThPP + Enzyme N6-(lipoyl)lysine <=> [Dihydrolipoyllysine-residue (2-methylpropanoyl)transferase] S-(3-methylbutanoyl)dihydrolipoyllysine + Thiamin diphosphate (R07602, EC 1.2.4.4). Catalysed by 2-oxoisovalerate dehydrogenase E1 component subunit alpha: BSZ04_00970; 2-oxoisovalerate dehydrogenase E1 component subunit beta: BSZ04_00975.
  Links Thiamin diphosphate + (S)-3-Methyl-2-oxopentanoic acid and 2-Methyl-1-hydroxybutyl-ThPP. (S)-3-Methyl-2-oxopentanoic acid + Thiamin diphosphate <=> 2-Methyl-1-hydroxybutyl-ThPP + CO2 (R07603, EC 1.2.4.4). Catalysed by 2-oxoisovalerate dehydrogenase E1 component subunit alpha: BSZ04_00970; 2-oxoisovalerate dehydrogenase E1 component subunit beta: BSZ04_00975.
  Links 2-Methyl-1-hydroxybutyl-ThPP + Enzyme N6-(lipoyl)lysine and Thiamin diphosphate + [Dihydrolipoyllysine-residue (2-methylpropanoyl)transferase] S-(2-methylbutanoyl)dihydrolipoyllysine. 2-Methyl-1-hydroxybutyl-ThPP + Enzyme N6-(lipoyl)lysine <=> [Dihydrolipoyllysine-residue (2-methylpropanoyl)transferase] S-(2-methylbutanoyl)dihydrolipoyllysine + Thiamin diphosphate (R07604, EC 1.2.4.4). Catalysed by 2-oxoisovalerate dehydrogenase E1 component subunit alpha: BSZ04_00970; 2-oxoisovalerate dehydrogenase E1 component subunit beta: BSZ04_00975.
  [Dihydrolipoyllysine-residue succinyltransferase] S-glutaryldihydrolipoyllysine => Enzyme N6-(dihydrolipoyl)lysine + Glutaryl-CoA. Glutaryl-CoA + Enzyme N6-(dihydrolipoyl)lysine <=> CoA + [Dihydrolipoyllysine-residue succinyltransferase] S-glutaryldihydrolipoyllysine (R02571, EC 2.3.1.61). Catalysed by 2-oxoglutarate dehydrogenase E2 component (dihydrolipoamide succinyltransferase): BSZ04_19155.
  [Dihydrolipoyllysine-residue succinyltransferase] S-succinyldihydrolipoyllysine => Succinyl-CoA + Enzyme N6-(dihydrolipoyl)lysine. Succinyl-CoA + Enzyme N6-(dihydrolipoyl)lysine <=> CoA + [Dihydrolipoyllysine-residue succinyltransferase] S-succinyldihydrolipoyllysine (R02570, EC 2.3.1.61). Catalysed by 2-oxoglutarate dehydrogenase E2 component (dihydrolipoamide succinyltransferase): BSZ04_19155.

Name of this pathway: Lipoic acid metabolism - Vibrio rotiferianus
KEGG pathway vro00785
Class: Metabolism > Metabolism of cofactors and vitamins

Modules complete in this genome
  Glycine cleavage system (M00621)
  Pyruvate oxidation, pyruvate => acetyl-CoA (M00307)
  Lipoic acid biosynthesis, plants and bacteria, octanoyl-ACP => dihydrolipoyl-E2/H (M00881)
